Monobactam biosynthesis - Paenibacillus baekrokdamisoli
KEGG pathway pbk00261
Organism: Paenibacillus baekrokdamisoli (Prokaryotes > Bacteria > Bacilli > Paenibacillus)
Genes are placed on KEGG's reference pathway by orthology. The organism may not use every step.
Class: Metabolism > Biosynthesis of other secondary metabolites

[Reactions]
  L-Aspartate => 4-Phospho-L-aspartate. ATP + L-Aspartate <=> ADP + 4-Phospho-L-aspartate (R00480, EC 2.7.2.4). Catalysed by aspartate kinase: Back11_21600, lysC (Back11_24710).
  Sulfate => Adenylyl sulfate. ATP + Sulfate <=> Diphosphate + Adenylyl sulfate (R00529, EC 2.7.7.4). Catalysed by sulfate adenylyltransferase: sat (Back11_53750).
  Pyruvate + L-Aspartate 4-semialdehyde => (2S,4S)-4-Hydroxy-2,3,4,5-tetrahydrodipicolinate. L-Aspartate 4-semialdehyde + Pyruvate <=> (2S,4S)-4-Hydroxy-2,3,4,5-tetrahydrodipicolinate + H2O (R10147, EC 4.3.3.7). Catalysed by 4-hydroxy-tetrahydrodipicolinate synthase: dapA_1 (Back11_21590), dapA_3 (Back11_64040).
  (2S,4S)-4-Hydroxy-2,3,4,5-tetrahydrodipicolinate => 2,3,4,5-Tetrahydrodipicolinate. 2,3,4,5-Tetrahydrodipicolinate + NAD+ + H2O <=> (2S,4S)-4-Hydroxy-2,3,4,5-tetrahydrodipicolinate + NADH + H+ (R04198, EC 1.17.1.8). Catalysed by 4-hydroxy-tetrahydrodipicolinate reductase: dapB (Back11_23070).
  (2S,4S)-4-Hydroxy-2,3,4,5-tetrahydrodipicolinate => 2,3,4,5-Tetrahydrodipicolinate. 2,3,4,5-Tetrahydrodipicolinate + NADP+ + H2O <=> (2S,4S)-4-Hydroxy-2,3,4,5-tetrahydrodipicolinate + NADPH + H+ (R04199, EC 1.17.1.8). Catalysed by 4-hydroxy-tetrahydrodipicolinate reductase: dapB.

[Other genes on the map]
  asd (Back11_21610): aspartate-semialdehyde dehydrogenase [K00133; EC 1.2.1.11]
